# RNA biosynthesis > RNA polymerase II-dependent transcription > transcription elongation > SPT6-IWS1 transcription elongation complex > component IWS1

Organism: Citrus clementina
Source: MapMan bin assignment (PLAZA 5.0)

Genes assigned to this bin (1):
- LOC18042759 (protein IWS1 homolog 1)

Identifier: 15.3.5.4.2
Parent bin: RNA biosynthesis > RNA polymerase II-dependent transcription > transcription elongation > SPT6-IWS1 transcription elongation complex
